Organism: Cucumis sativus
Source: MapMan bin assignment (MapMan store resource 536)

Component LUG/LUH (3):
csav3_2g031700, csav3_3g011040, csav3_1g030980

Adapter component SEU/SLK (4):
csav3_6g035610 csav3_3g016850 csav3_5g005860 csav3_6g031050

MapMan bin: RNA biosynthesis > transcriptional regulation > transcriptional repression > LEUNIG-SEUSS repressor complex
Identifier: 15.5.51.6
Parent bin: RNA biosynthesis > transcriptional regulation > transcriptional repression
Child terms with annotated genes: RNA biosynthesis > transcriptional regulation > transcriptional repression > LEUNIG-SEUSS repressor complex > component LUG/LUH (3); RNA biosynthesis > transcriptional regulation > transcriptional repression > LEUNIG-SEUSS repressor complex > adapter component SEU/SLK (4)
